L-leucine degradation in Hibiscus syriacus

Class: Amino-acid degradation. Proteins placed by automatic annotation (unreviewed entries).

Sub-pathway: (S)-3-hydroxy-3-methylglutaryl-CoA from 3-isovaleryl-CoA
Step 2 of 3: methylcrotonoyl-CoA carboxylase (EC 6.4.1.4). Genes: F3Y22_tig00113725pilonHSYRG00908 (A0A6A2WP95)
  3-methylbut-2-enoyl-CoA + hydrogencarbonate + ATP = 3-methyl-(2E)-glutaconyl-CoA + ADP + phosphate + H(+) [RHEA:13589]
